A KEGG organism pathway
Organism: Alteromonas mediterranea U8 (Prokaryotes > Bacteria > other Gammaproteobacteria > Alteromonas)
Genes are placed on KEGG's reference pathway by orthology. The organism may not use every step.

## Reaction sequence 1
1. L-Aspartate => 4-Phospho-L-aspartate. ATP + L-Aspartate <=> ADP + 4-Phospho-L-aspartate (R00480, EC 2.7.2.4). Catalysed by aspartate kinase: I634_03920; bifunctional aspartokinase / homoserine dehydrogenase 1: thrA (I634_14960).
2. 4-Phospho-L-aspartate => L-Aspartate 4-semialdehyde. L-Aspartate 4-semialdehyde + Orthophosphate + NADP+ <=> 4-Phospho-L-aspartate + NADPH + H+ (R02291, EC 1.2.1.11). Catalysed by aspartate-semialdehyde dehydrogenase: I634_06670, I634_12170.
3. L-Aspartate 4-semialdehyde <=> L-Homoserine. L-Homoserine + NAD+ <=> L-Aspartate 4-semialdehyde + NADH + H+ (R01773, EC 1.1.1.3). Catalysed by bifunctional aspartokinase / homoserine dehydrogenase 1: thrA. Alternatively: L-Homoserine + NADP+ <=> L-Aspartate 4-semialdehyde + NADPH + H+ (R01775, EC 1.1.1.3). Catalysed by bifunctional aspartokinase / homoserine dehydrogenase 1: thrA.
4. L-Homoserine => O-Phospho-L-homoserine. ATP + L-Homoserine <=> ADP + O-Phospho-L-homoserine (R01771, EC 2.7.1.39). Catalysed by homoserine kinase: I634_14955.
5. O-Phospho-L-homoserine => L-Threonine. O-Phospho-L-homoserine + H2O <=> L-Threonine + Orthophosphate (R01466, EC 4.2.3.1). Catalysed by threonine synthase: I634_14950.

## Reaction sequence 2
1. 3-Phospho-D-glycerate <=> 3-Phosphonooxypyruvate. 3-Phospho-D-glycerate + NAD+ <=> 3-Phosphonooxypyruvate + NADH + H+ (R01513, EC 1.1.1.95). Catalysed by D-3-phosphoglycerate dehydrogenase / 2-oxoglutarate reductase: I634_14470.
2. 3-Phosphonooxypyruvate <=> O-Phospho-L-serine. O-Phospho-L-serine + 2-Oxoglutarate <=> 3-Phosphonooxypyruvate + L-Glutamate (R04173, EC 2.6.1.52). Catalysed by phosphoserine aminotransferase: I634_10680.
3. O-Phospho-L-serine => L-Serine. O-Phospho-L-serine + H2O <=> L-Serine + Orthophosphate (R00582, EC 3.1.3.3). Catalysed by phosphoserine phosphatase: I634_12860.

## Reaction sequence 3
1. Choline => Betaine aldehyde. Choline + Acceptor <=> Betaine aldehyde + Reduced acceptor (R01025, EC 1.1.99.1). Catalysed by choline dehydrogenase: I634_13790.
2. Betaine aldehyde => Betaine. Betaine aldehyde + NAD+ + H2O <=> Betaine + NADH + 2 H+ (R02565, EC 1.2.1.8). Catalysed by betaine-aldehyde dehydrogenase: I634_13785. Alternatively: Betaine aldehyde + NADP+ + H2O <=> Betaine + NADPH + 2 H+ (R02566, EC 1.2.1.8). Catalysed by betaine-aldehyde dehydrogenase: I634_13785.

## Reaction sequence 4
1. Glycine + Lipoylprotein <=> [Protein]-S8-aminomethyldihydrolipoyllysine + CO2 (R03425, EC 1.4.4.2). Catalysed by glycine cleavage system P protein (glycine dehydrogenase): I634_14370.
2. [Protein]-S8-aminomethyldihydrolipoyllysine + Tetrahydrofolate <=> Dihydrolipoylprotein + 5,10-Methylenetetrahydrofolate + Ammonia (R04125, EC 2.1.2.10). Catalysed by glycine cleavage system T protein (aminomethyltransferase): gcvT (I634_14380).
3. Dihydrolipoylprotein => Lipoylprotein. Dihydrolipoylprotein + NAD+ <=> Lipoylprotein + NADH + H+ (R03815, EC 1.8.1.4). Catalysed by dihydrolipoyl dehydrogenase: I634_14520.
4. From the substrate of step 2: Glycine + Tetrahydrofolate => Ammonia + 5,10-Methylenetetrahydrofolate. Glycine + Tetrahydrofolate + NAD+ <=> 5,10-Methylenetetrahydrofolate + Ammonia + CO2 + NADH + H+ (R01221, EC 1.4.1.27). Catalysed by glycine cleavage system P protein (glycine dehydrogenase): I634_14370; dihydrolipoyl dehydrogenase: I634_14520; glycine cleavage system T protein (aminomethyltransferase): gcvT; glycine cleavage system H protein: I634_14375.

## Further reactions
* Glycine <=> L-Serine. 5,10-Methylenetetrahydrofolate + Glycine + H2O <=> Tetrahydrofolate + L-Serine (R00945, EC 2.1.2.1). Catalysed by glycine hydroxymethyltransferase: glyA (I634_12830).
* L-Serine => Pyruvate. L-Serine <=> Pyruvate + Ammonia (R00220, EC 4.3.1.17, 4.3.1.19). Catalysed by L-serine dehydratase: I634_10005; threonine dehydratase: I634_16480, I634_18940.
* Glycine <=> L-2-Amino-3-oxobutanoic acid. Acetyl-CoA + Glycine <=> CoA + L-2-Amino-3-oxobutanoic acid (R00371, EC 2.3.1.29). Catalysed by glycine C-acetyltransferase: I634_00300.
* Glycine <=> Glyoxylate. Glycine + 2-Oxoglutarate <=> Glyoxylate + L-Glutamate (R00372, EC 2.6.1.44). Catalysed by alanine-glyoxylate transaminase / serine-glyoxylate transaminase / serine-pyruvate transaminase: I634_10075.
* L-Threonine => 2-Oxobutanoate. L-Threonine <=> 2-Oxobutanoate + Ammonia (R00996, EC 4.3.1.19). Catalysed by threonine dehydratase: I634_16480, I634_18940.
* L-Threonine => L-2-Amino-3-oxobutanoic acid. L-Threonine + NAD+ <=> L-2-Amino-3-oxobutanoic acid + NADH + H+ (R01465, EC 1.1.1.103). Catalysed by threonine 3-dehydrogenase: tdh (I634_00305).
* L-Serine <=> Hydroxypyruvate. L-Serine + Pyruvate <=> Hydroxypyruvate + L-Alanine (R00585, EC 2.6.1.51). Catalysed by alanine-glyoxylate transaminase / serine-glyoxylate transaminase / serine-pyruvate transaminase: I634_10075.
* L-Serine <=> Glycine. L-Serine + Glyoxylate <=> Hydroxypyruvate + Glycine (R00588, EC 2.6.1.45). Catalysed by alanine-glyoxylate transaminase / serine-glyoxylate transaminase / serine-pyruvate transaminase: I634_10075.
* L-Serine <=> D-Serine (R00589, EC 5.1.1.10). Catalysed by amino-acid racemase: I634_18845.
* L-Serine => Phosphatidylserine. CDP-diacylglycerol + L-Serine <=> CMP + Phosphatidylserine (R01800, EC 2.7.8.8). Catalysed by CDP-diacylglycerol---serine O-phosphatidyltransferase: I634_12680.
* L-Serine => L-Tryptophan. L-Serine + Indoleglycerol phosphate <=> L-Tryptophan + D-Glyceraldehyde 3-phosphate + H2O (R02722, EC 4.2.1.20). Catalysed by tryptophan synthase alpha chain: I634_06990; tryptophan synthase beta chain: I634_06995.
* D-Glycerate <=> Hydroxypyruvate. D-Glycerate + NAD+ <=> Hydroxypyruvate + NADH + H+ (R01388, EC 1.1.1.29). Catalysed by glycerate dehydrogenase: I634_19010.
* D-Glycerate => 3-Phospho-D-glycerate. ATP + D-Glycerate <=> ADP + 3-Phospho-D-glycerate (R01514, EC 2.7.1.31). Catalysed by D-glycerate 3-kinase: I634_10840.
* D-Glycerate => 2-Phospho-D-glycerate. D-Glycerate + ATP <=> 2-Phospho-D-glycerate + ADP (R08572, EC 2.7.1.165). Catalysed by glycerate 2-kinase: I634_15195.
* 2-Phospho-D-glycerate <=> 3-Phospho-D-glycerate (R01518, EC 5.4.2.11). Catalysed by 2,3-bisphosphoglycerate-dependent phosphoglycerate mutase: I634_02195.

The pathway described above: Glycine, serine and threonine metabolism - Alteromonas mediterranea U8
KEGG pathway amao00260
Class: Metabolism > Amino acid metabolism

## Modules complete in this genome
* Serine biosynthesis, glycerate-3P => serine (M00020)
* Threonine biosynthesis, aspartate => homoserine => threonine (M00018)
* Betaine biosynthesis, choline => betaine (M00555)
* Glycine cleavage system (M00621)
